Vesicle trafficking > post-Golgi trafficking > vesicle tethering > RAB-GTPase activities > A-class RAB GTPase
Digitaria exilis, MapMan bin assignment (PLAZA 5.0)

Identifier: 22.3.4.1.1
Parent bin: Vesicle trafficking > post-Golgi trafficking > vesicle tethering > RAB-GTPase activities

Genes assigned to this bin (30):
- Dexi4B01G0015100
- Dexi3B01G0028530
- Dexi9A01G0044670
- Dexi2A01G0034330
- Dexi9B01G0043940
- Dexi3B01G0016700
- Dexi3B01G0019350
- Dexi2B01G0022540
- Dexi2A01G0013890
- Dexi4A01G0023370
- Dexi6A01G0018990
- Dexi9B01G0024180
- Dexi9A01G0001520
- Dexi4B01G0022810
- Dexi3A01G0008010
- Dexi9B01G0002710
- Dexi9A01G0024790
- Dexi6B01G0017920
- Dexi3A01G0005440
- Dexi5A01G0022690
- Dexi2B01G0033040
- Dexi9B01G0001430
- Dexi2A01G0023910
- Dexi3B01G0008000
- Dexi3A01G0018920
- Dexi2B01G0008700
- Dexi9A01G0002980
- Dexi5B01G0022920
- Dexi3B01G0005410
- Dexi3A01G0016410
